Set: KEGG_REGULATOR_OF_NONSENSE_TRANSCRIPTS_2
Species: Populus trichocarpa
Database: PlantGSEA
Description: regulator of nonsense transcripts 2

Genes (1):
- Potri.010G216100
